A KEGG organism pathway
Organism: Desulfuromonas soudanensis (Prokaryotes > Bacteria > Thermodesulfobacteriota > Desulfuromonas)
The steps and any description are KEGG's general ones. This genome's genes are matched to them by orthology.

## Genes
  DSOUD_3269: exonuclease [K02342; EC 2.7.7.7]
  dnaE (DSOUD_1637): DNA polymerase III subunit alpha [K02337; EC 2.7.7.7]
  dnaX (DSOUD_0294): DNA polymerase III, tau subunit [K02343; EC 2.7.7.7]
  holB (DSOUD_1940): DNA polymerase III, delta prime subunit [K02341; EC 2.7.7.7]
  holA (DSOUD_1918): DNA polymerase III, delta subunit [K02340; EC 2.7.7.7]
  DSOUD_1750: DNA polymerase III, chi subunit [K02339; EC 2.7.7.7]
  dnaN (DSOUD_0002): DNA polymerase III, beta subunit [K02338; EC 2.7.7.7]
  dnaB (DSOUD_2669): primary replicative DNA helicase [K02314; EC 5.6.2.3]
  dnaG (DSOUD_3186): DNA primase, catalytic core [K02316; EC 2.7.7.101]
  ssb (DSOUD_0946): single-strand binding protein [K03111]
  DSOUD_1415: 5'-3' exonuclease [K03469; EC 3.1.26.4]
  rnhA (DSOUD_3403): ribonuclease HI [K03469; EC 3.1.26.4]
  rnhB (DSOUD_2940): RNase HII [K03470; EC 3.1.26.4]
  polA (DSOUD_0577): DNA polymerase I [K02335; EC 2.7.7.7]
  ligA (DSOUD_2935): DNA ligase, NAD-dependent [K01972; EC 6.5.1.2]
  DSOUD_3244: NAD-dependent DNA ligase [K01972; EC 6.5.1.2]

This pathway is DNA replication - Desulfuromonas soudanensis.
KEGG pathway des03030
Class: Genetic Information Processing > Replication and repair
